A KEGG organism pathway
Organism: Thauera chlorobenzoica (Prokaryotes > Bacteria > Betaproteobacteria > Thauera)
Projected from a reference pathway through KEGG orthologs, so not all of it need apply to this organism.

[Reaction sequence 1 (genes listed for only part of it)]
1) 5-Phospho-alpha-D-ribose 1-diphosphate <=> 1-(5-Phospho-D-ribosyl)-ATP. 1-(5-Phospho-D-ribosyl)-ATP + Diphosphate <=> ATP + 5-Phospho-alpha-D-ribose 1-diphosphate (R01071, EC 2.4.2.17). Catalysed by ATP phosphoribosyltransferase: Tchl_0631; ATP phosphoribosyltransferase regulatory subunit: Tchl_0963.
2) 1-(5-Phospho-D-ribosyl)-ATP => Phosphoribosyl-AMP. 1-(5-Phospho-D-ribosyl)-ATP + H2O <=> Phosphoribosyl-AMP + Diphosphate (R04035, EC 3.6.1.31). Catalysed by phosphoribosyl-ATP pyrophosphohydrolase: Tchl_0639.
3) Phosphoribosyl-AMP => 5-(5-Phospho-D-ribosylaminoformimino)-1-(5-phosphoribosyl)-imidazole-4-carboxamide. Phosphoribosyl-AMP + H2O <=> 5-(5-Phospho-D-ribosylaminoformimino)-1-(5-phosphoribosyl)-imidazole-4-carboxamide (R04037, EC 3.5.4.19). Catalysed by phosphoribosyl-AMP cyclohydrolase: Tchl_0638.
4) 5-(5-Phospho-D-ribosylaminoformimino)-1-(5-phosphoribosyl)-imidazole-4-carboxamide <=> N-(5'-Phospho-D-1'-ribulosylformimino)-5-amino-1-(5''-phospho-D-ribosyl)-4-imidazolecarboxamide (R04640, EC 5.3.1.16). Catalysed by phosphoribosylformimino-5-aminoimidazole carboxamide ribotide isomerase: Tchl_0636.
5) N-(5'-Phospho-D-1'-ribulosylformimino)-5-amino-1-(5''-phospho-D-ribosyl)-4-imidazolecarboxamide => D-erythro-1-(Imidazol-4-yl)glycerol 3-phosphate. N-(5'-Phospho-D-1'-ribulosylformimino)-5-amino-1-(5''-phospho-D-ribosyl)-4-imidazolecarboxamide + L-Glutamine <=> D-erythro-1-(Imidazol-4-yl)glycerol 3-phosphate + 1-(5'-Phosphoribosyl)-5-amino-4-imidazolecarboxamide + L-Glutamate (R04558, EC 4.3.2.10). Catalysed by imidazole glycerol-phosphate synthase subunit HisF: Tchl_0637; imidazole glycerol-phosphate synthase subunit HisH: Tchl_0635.
6) D-erythro-1-(Imidazol-4-yl)glycerol 3-phosphate => 3-(Imidazol-4-yl)-2-oxopropyl phosphate. D-erythro-1-(Imidazol-4-yl)glycerol 3-phosphate <=> 3-(Imidazol-4-yl)-2-oxopropyl phosphate + H2O (R03457, EC 4.2.1.19). Catalysed by imidazoleglycerol-phosphate dehydratase: Tchl_0634.
7) 3-(Imidazol-4-yl)-2-oxopropyl phosphate <=> L-Histidinol phosphate. L-Histidinol phosphate + 2-Oxoglutarate <=> 3-(Imidazol-4-yl)-2-oxopropyl phosphate + L-Glutamate (R03243, EC 2.6.1.9). Catalysed by histidinol-phosphate aminotransferase: Tchl_2050, Tchl_0633.
8) L-Histidinol phosphate => L-Histidinol. Reaction R03013. No gene is listed for this step.
9) L-Histidinol => L-Histidinal. L-Histidinol + NAD+ <=> L-Histidinal + NADH + H+ (R03012, EC 1.1.1.23). Catalysed by histidinol dehydrogenase: Tchl_0632.
10) L-Histidinal => L-Histidine. L-Histidinal + H2O + NAD+ <=> L-Histidine + NADH + H+ (R01163, EC 1.1.1.23). Catalysed by histidinol dehydrogenase: Tchl_0632.

[Reaction sequence 2 (genes listed for only part of it)]
1) L-Histidine => Urocanate. L-Histidine <=> Urocanate + Ammonia (R01168, EC 4.3.1.3). Catalysed by histidine ammonia-lyase: Tchl_2242.
2) Urocanate => 4-Imidazolone-5-propanoate. 4-Imidazolone-5-propanoate <=> Urocanate + H2O (R02914, EC 4.2.1.49). Catalysed by urocanate hydratase: Tchl_2247.
3) 4-Imidazolone-5-propanoate => N-Formimino-L-glutamate. 4-Imidazolone-5-propanoate + H2O <=> N-Formimino-L-glutamate (R02288, EC 3.5.2.7). Catalysed by imidazolonepropionase: Tchl_2250.
4) N-Formimino-L-glutamate => N-Formyl-L-glutamate. Reaction R02286. No gene is listed for this step.
5) N-Formyl-L-glutamate => L-Glutamate. Reaction R00525. No gene is listed for this step.
- Alternative to steps 4-5: N-Formimino-L-glutamate => L-Glutamate. N-Formimino-L-glutamate + H2O <=> L-Glutamate + Formamide (R02285, EC 3.5.3.8). Catalysed by formiminoglutamase: Tchl_2249.

[Further reactions]
- L-Histidine => Hercynine. L-Histidine + 3 S-Adenosyl-L-methionine + H+ <=> Hercynine + 3 S-Adenosyl-L-homocysteine (R01169, EC 2.1.1.44). Catalysed by L-histidine Nalpha-methyltransferase: Tchl_2727.

The pathway described above: Histidine metabolism - Thauera chlorobenzoica
KEGG pathway tcl00340
Class: Metabolism > Amino acid metabolism

[Modules complete in this genome]
- Histidine biosynthesis, PRPP => histidine (M00026)
- Histidine degradation, histidine => N-formiminoglutamate => glutamate (M00045)
